# Photosynthesis > calvin cycle > sedoheptulose-1,7-bisphosphatase

Organism: Eucalyptus grandis
Source: MapMan bin assignment (PLAZA 5.0)

Genes assigned to this bin (1):
- LOC104421115 (sedoheptulose-1,7-bisphosphatase, chloroplastic)

Identifier: 1.2.8
Parent bin: Photosynthesis > calvin cycle
